L-histidine biosynthesis in Catonella morbi ATCC 51271

Class: Amino-acid biosynthesis. Proteins placed by automatic annotation (unreviewed entries).

Sub-pathway: L-histidine from 5-phospho-alpha-D-ribose 1-diphosphate
Step 1 of 9: ATP phosphoribosyltransferase (EC 2.4.2.17). Genes: hisG (GCWU0000282_000995, V2Y4F4)
  1-(5-phospho-beta-D-ribosyl)-ATP + diphosphate = 5-phospho-alpha-D-ribose 1-diphosphate + ATP [RHEA:18473]
Step 3 of 9: phosphoribosyl-AMP cyclohydrolase (EC 3.5.4.19); phosphoribosyl-ATP diphosphatase (EC 3.6.1.31). Genes: GCWU0000282_001000 (V2Y4F8)
  1-(5-phospho-beta-D-ribosyl)-5'-AMP + H2O = 1-(5-phospho-beta-D-ribosyl)-5-[(5-phospho-beta-D-ribosylamino)methylideneamino]imidazole-4-carboxamide [RHEA:20049]
  1-(5-phospho-beta-D-ribosyl)-ATP + H2O = 1-(5-phospho-beta-D-ribosyl)-5'-AMP + diphosphate + H(+) [RHEA:22828]
Step 4 of 9: 1-(5-phosphoribosyl)-5-[(5-phosphoribosylamino)methylideneamino]imidazole-4-carboxamide isomerase (EC 5.3.1.16). Genes: hisA (GCWU0000282_000998, V2Y821)
  1-(5-phospho-beta-D-ribosyl)-5-[(5-phospho-beta-D-ribosylamino)methylideneamino]imidazole-4-carboxamide = 5-[(5-phospho-1-deoxy-D-ribulos-1-ylimino)methylamino]-1-(5-phospho-beta-D-ribosyl)imidazole-4-carboxamide [RHEA:15469]
Step 5 of 9: imidazole glycerol-phosphate synthase (EC 4.3.2.10). Genes: hisF (GCWU0000282_000999, V2Y6V8)
  5-[(5-phospho-1-deoxy-D-ribulos-1-ylimino)methylamino]-1-(5-phospho-beta-D-ribosyl)imidazole-4-carboxamide + L-glutamine = D-erythro-1-(imidazol-4-yl)glycerol 3-phosphate + 5-amino-1-(5-phospho-beta-D-ribosyl)imidazole-4-carboxamide + L-glutamate + H(+) [RHEA:24793]
Step 5 of 9: imidazole glycerol-phosphate synthase (EC 4.3.2.10); glutaminase (EC 3.5.1.2). Genes: hisH (GCWU0000282_000997, V2ZA76)
  5-[(5-phospho-1-deoxy-D-ribulos-1-ylimino)methylamino]-1-(5-phospho-beta-D-ribosyl)imidazole-4-carboxamide + L-glutamine = D-erythro-1-(imidazol-4-yl)glycerol 3-phosphate + 5-amino-1-(5-phospho-beta-D-ribosyl)imidazole-4-carboxamide + L-glutamate + H(+) [RHEA:24793]
  L-glutamine + H2O = L-glutamate + NH4(+) [RHEA:15889]
Step 6 of 9: imidazoleglycerol-phosphate dehydratase (EC 4.2.1.19). Genes: hisB (GCWU0000282_000993, V2Y814)
  D-erythro-1-(imidazol-4-yl)glycerol 3-phosphate = 3-(imidazol-4-yl)-2-oxopropyl phosphate + H2O [RHEA:11040]
Step 7 of 9: histidinol-phosphate transaminase (EC 2.6.1.9). Genes: hisC (GCWU0000282_000992, V2ZA71)
  L-histidinol phosphate + 2-oxoglutarate = 3-(imidazol-4-yl)-2-oxopropyl phosphate + L-glutamate [RHEA:23744]
Step 8 of 9: histidinol-phosphatase (EC 3.1.3.15). Genes: GCWU0000282_001688 (V2Y1H2)
  L-histidinol phosphate + H2O = L-histidinol + phosphate [RHEA:14465]
Step 9 of 9: histidinol dehydrogenase (EC 1.1.1.23). Genes: hisD (GCWU0000282_000996, V2XNS4)
  L-histidinol + 2 NAD(+) + H2O = L-histidine + 2 NADH + 3 H(+) [RHEA:20641]
